Organism: Tripterygium wilfordii
Source: MapMan bin assignment (PLAZA 5.0)

Genes assigned to this bin (3):
- TWI34G0232
- TWI60G1537
- TWI34G1118

MapMan bin: Protein homeostasis > ubiquitin-proteasome system > membrane-associated protein degradation > ER-associated protein degradation (ERAD) > substrate processing > E4 multiubiquitination enzyme (UFD2)
Identifier: 19.2.4.2.3.1
Parent bin: Protein homeostasis > ubiquitin-proteasome system > membrane-associated protein degradation > ER-associated protein degradation (ERAD) > substrate processing
